# Lipopolysaccharide biosynthesis - Pseudomonas synxantha LBUM223
KEGG pathway pfb00540
Organism: Pseudomonas synxantha LBUM223 (Prokaryotes > Bacteria > other Gammaproteobacteria > Pseudomonas)
The steps and any description are KEGG's general ones. This genome's genes are matched to them by orthology.
Class: Metabolism > Glycan biosynthesis and metabolism

[KDO2-lipid A biosynthesis, Raetz pathway, LpxL-LpxM type (module M00060, partly present)]
1) UDP-N-acetyl-alpha-D-glucosamine => UDP-3-O-(3-hydroxytetradecanoyl)-N-acetylglucosamine. (3R)-3-Hydroxytetradecanoyl-[acyl-carrier protein] + UDP-N-acetyl-alpha-D-glucosamine <=> Acyl-carrier protein + UDP-3-O-(3-hydroxytetradecanoyl)-N-acetylglucosamine (R04567, EC 2.3.1.129). Catalysed by UDP-N-acetylglucosamine acyltransferase: VO64_4441.
2) UDP-3-O-(3-hydroxytetradecanoyl)-N-acetylglucosamine => UDP-3-O-(3-hydroxytetradecanoyl)-D-glucosamine. UDP-3-O-(3-hydroxytetradecanoyl)-N-acetylglucosamine + H2O <=> UDP-3-O-(3-hydroxytetradecanoyl)-D-glucosamine + Acetate (R04587, EC 3.5.1.108). Catalysed by UDP-3-O-[3-hydroxymyristoyl] N-acetylglucosamine deacetylase: VO64_4032.
3) UDP-3-O-(3-hydroxytetradecanoyl)-D-glucosamine => UDP-2,3-bis(3-hydroxytetradecanoyl)glucosamine. UDP-3-O-(3-hydroxytetradecanoyl)-D-glucosamine + (3R)-3-Hydroxytetradecanoyl-[acyl-carrier protein] <=> UDP-2,3-bis(3-hydroxytetradecanoyl)glucosamine + Acyl-carrier protein (R04550, EC 2.3.1.191). Catalysed by UDP-3-O-[3-hydroxymyristoyl] glucosamine N-acyltransferase: VO64_4439.
4) UDP-2,3-bis(3-hydroxytetradecanoyl)glucosamine => Lipid X. UDP-2,3-bis(3-hydroxytetradecanoyl)glucosamine + H2O <=> UMP + Lipid X (R04549, EC 3.6.1.54). Catalysed by UDP-2,3-diacylglucosamine hydrolase: VO64_0955.
5) UDP-2,3-bis(3-hydroxytetradecanoyl)glucosamine + Lipid X => Lipid A disaccharide. UDP-2,3-bis(3-hydroxytetradecanoyl)glucosamine + Lipid X <=> UDP + Lipid A disaccharide (R04606, EC 2.4.1.182). Catalysed by lipid-A-disaccharide synthase: VO64_4442.
6) Lipid A disaccharide => 2,3,2'3'-Tetrakis(3-hydroxytetradecanoyl)-D-glucosaminyl-1,6-beta-D-glucosamine 1,4'-bisphosphate. ATP + Lipid A disaccharide <=> ADP + 2,3,2'3'-Tetrakis(3-hydroxytetradecanoyl)-D-glucosaminyl-1,6-beta-D-glucosamine 1,4'-bisphosphate (R04657, EC 2.7.1.130). Catalysed by tetraacyldisaccharide 4'-kinase: VO64_0860.
7) 2,3,2'3'-Tetrakis(3-hydroxytetradecanoyl)-D-glucosaminyl-1,6-beta-D-glucosamine 1,4'-bisphosphate => 3-Deoxy-D-manno-octulosonyl-lipid IV(A). 2,3,2'3'-Tetrakis(3-hydroxytetradecanoyl)-D-glucosaminyl-1,6-beta-D-glucosamine 1,4'-bisphosphate + CMP-3-deoxy-D-manno-octulosonate <=> 3-Deoxy-D-manno-octulosonyl-lipid IV(A) + CMP (R04658, EC 2.4.99.12). Catalysed by 3-deoxy-D-manno-octulosonic-acid transferase: VO64_3566.
8) 3-Deoxy-D-manno-octulosonyl-lipid IV(A) => KDO2-lipid IVA. 3-Deoxy-D-manno-octulosonyl-lipid IV(A) + CMP-3-deoxy-D-manno-octulosonate <=> KDO2-lipid IVA + CMP (R05074, EC 2.4.99.13). Catalysed by 3-deoxy-D-manno-octulosonic-acid transferase: VO64_3566.
9) KDO2-lipid IVA => Lauroyl-KDO2-lipid IV(A). Dodecanoyl-[acyl-carrier protein] + KDO2-lipid IVA <=> Lauroyl-KDO2-lipid IV(A) + Acyl-carrier protein (R05146, EC 2.3.1.241). Catalysed by Kdo2-lipid IVA lauroyltransferase/acyltransferase: VO64_3059, VO64_5166.
10) Lauroyl-KDO2-lipid IV(A) => KDO2-lipid A. Reaction R05075. No gene is listed for this step.

[Further reactions]
  Undecaprenyl phosphate alpha-L-Ara4N + 2,3,2'3'-Tetrakis(3-hydroxytetradecanoyl)-D-glucosaminyl-1,6-beta-D-glucosamine 1,4'-bisphosphate => Lipid IIA. Undecaprenyl phosphate alpha-L-Ara4N + 2,3,2'3'-Tetrakis(3-hydroxytetradecanoyl)-D-glucosaminyl-1,6-beta-D-glucosamine 1,4'-bisphosphate <=> Lipid IIA + di-trans,poly-cis-Undecaprenyl phosphate (R09773, EC 2.4.2.43). Catalysed by 4-amino-4-deoxy-L-arabinose transferase: VO64_0273, VO64_1090.
  Lipid IVB => Deacyl-lipid IVB. Lipid IVB + H2O <=> Deacyl-lipid IVB + (R)-3-Hydroxymyristic acid (R12198, EC 3.1.1.-). Catalysed by lipid A 3-O-deacylase: VO64_3821.
  Undecaprenyl phosphate alpha-L-Ara4N + Lipid IVB => Lipid IIB. Undecaprenyl phosphate alpha-L-Ara4N + Lipid IVB <=> Lipid IIB + di-trans,poly-cis-Undecaprenyl phosphate (R12207, EC 2.4.2.43). Catalysed by 4-amino-4-deoxy-L-arabinose transferase: VO64_0273, VO64_1090.
  2,3,2'3'-Tetrakis(3-hydroxytetradecanoyl)-D-glucosaminyl-1,6-beta-D-glucosamine 1,4'-bisphosphate => Deacyl-lipid IVA. 2,3,2'3'-Tetrakis(3-hydroxytetradecanoyl)-D-glucosaminyl-1,6-beta-D-glucosamine 1,4'-bisphosphate + H2O <=> Deacyl-lipid IVA + (R)-3-Hydroxymyristic acid (R12199, EC 3.1.1.-). Catalysed by lipid A 3-O-deacylase: VO64_3821.
  Undecaprenyl phosphate alpha-L-Ara4N + KDO2-lipid A => alpha-Kdo-(2->4)-alpha-Kdo-(2->6)-[4-P-L-Ara4N]-lipid A. KDO2-lipid A + Undecaprenyl phosphate alpha-L-Ara4N <=> alpha-Kdo-(2->4)-alpha-Kdo-(2->6)-[4-P-L-Ara4N]-lipid A + di-trans,poly-cis-Undecaprenyl phosphate (R09781, EC 2.4.2.43). Catalysed by 4-amino-4-deoxy-L-arabinose transferase: VO64_0273, VO64_1090.
  KDO2-lipid A => (S)-2-Hydroxymyristate-modified lipid A. KDO2-lipid A + 2-Oxoglutarate + Oxygen <=> (S)-2-Hydroxymyristate-modified lipid A + Succinate + CO2 (R12210, EC 1.14.11.-). Catalysed by beta-hydroxylase: VO64_0155, VO64_4682.
  Octadecanoyl-[acyl-carrier protein] + H. pylori KDO2-lipid IVA <=> Stearoyl-KDO2-lipid IVA + Acyl-carrier protein (R12193, EC 2.3.1.-). Catalysed by Kdo2-lipid IVA lauroyltransferase/acyltransferase: VO64_3059, VO64_5166.
  3-Deoxy-D-manno-octulosonyl-lipid IV(A) + CMP-3-deoxy-D-manno-octulosonate <=> Di[3-deoxy-D-manno-octulosonyl]-lipid IV(A) + CMP (R06285, EC 2.4.99.13). Catalysed by 3-deoxy-D-manno-octulosonic-acid transferase: VO64_3566.

[Other genes on the map]
  VO64_3544: Lipopolysaccharide heptosyltransferase I [K02841; EC 2.4.99.23]
  VO64_3543: ADP-heptose--lipooligosaccharide heptosyltransferase II [K02843; EC 2.4.99.24]
  VO64_3546: Lipopolysaccharide core biosynthesis protein WaaP heptosyl-I-kinase [K02848; EC 2.7.1.235]
  VO64_5777: UPF0141 membrane protein YijP [K19353; EC 2.7.8.-]
  VO64_3545: UDP-glucose:(heptosyl) LPS alpha1,3-glucosyltransferase WaaG [K02844; EC 2.4.1.-]
  VO64_3557: Oligosaccharide repeat unit polymerase Wzy [K02847; EC 2.4.99.26]
